Organism: Coffea arabica. Proteins placed by automatic annotation (unreviewed entries).

Member: nicotinate-nucleotide diphosphorylase (carboxylating) (EC 2.4.2.19). Genes: LOC113717274 (A0A6P6V593), LOC113719584 (A0A6P6VF66)
  nicotinate beta-D-ribonucleotide + CO2 + diphosphate = quinolinate + 5-phospho-alpha-D-ribose 1-diphosphate + 2 H(+) [RHEA:12733]

Pathway: nicotine biosynthesis (alkaloid biosynthesis) in Coffea arabica.
